# RNA biosynthesis > RNA polymerase II-dependent transcription > transcription initiation > SNAP snRNA transcription factor complex > component SNAPC3/SRD2

Organism: Miscanthus sinensis
Source: MapMan bin assignment (PLAZA 5.0)

Genes assigned to this bin (1):
- Misin06G364000

Identifier: 15.3.3.7.2
Parent bin: RNA biosynthesis > RNA polymerase II-dependent transcription > transcription initiation > SNAP snRNA transcription factor complex
